Complement and coagulation cascades - Microcebus murinus (gray mouse lemur)
KEGG pathway mmur04610
Organism: Microcebus murinus (gray mouse lemur) (Eukaryotes > Animals > Mammals > Primates)
Genes are placed on KEGG's reference pathway by orthology. The organism may not use every step.
Class: Organismal Systems > Immune system

Interactions and regulation (reference wiring, genes placed by orthology)
- F7 activates Coagulation factor VIIa.
- C3 activates Complement C3(H2O).
- The complex of Complement C3(H2O) + CFD activates Complement C3(H2O)/Complement factor Bb.
- Complement C3(H2O)/Complement factor Bb activates C3.
- C3 activates Complement component 3b.
- SERPINC1/SERPINA5 inhibits Coagulation factor IXa.
- The complex of Coagulation factor IXa + Coagulation factor VIIIa activates F10.
- F10 activates Coagulation factor Xa.
- The complex of VWF + F8 activates Coagulation factor VIIIa.
- SERPINC1/SERPING1 inhibits Coagulation factor XIa, Coagulation factor XIIa and Plasma kallikrein.
- Coagulation factor XIIa activates F11 and KLKB1.
- F11 activates Coagulation factor XIa.
- Coagulation factor XIa activates F9.
- F9 activates Coagulation factor IXa.
- KLKB1 activates Plasma kallikrein.
- Plasma kallikrein activates F12, KNG1 and PLG.
- F12 activates Coagulation factor XIIa.
- KNG1 activates Bradykinin.
- Bradykinin activates BDKRB1/BDKRB2.
- PLG activates Plasmin.
- Plasmin activates C3 and C5/105875126 [C5].
- C3 activates C3a anaphylatoxin.
- C3a anaphylatoxin activates C3AR1.
- C5/105875126 [C5] activates Complement component 5b and C5a anaphylatoxin.
- C5a anaphylatoxin activates C5AR1.
- SERPING1 inhibits C1QB/C1R/C1S and the complex of MBL2/105870138 [MBL] + MASP1/MASP2.
- C1QB/C1R/C1S activates C4A and C2.
- C4A activates Complement component 4b/Complement component 2a.
- Complement component 4b/Complement component 2a activates C3.
- C2 activates Complement component 4b/Complement component 2a.
- The complex of MBL2/105870138 [MBL] + MASP1/MASP2 activates C4A and C2.
- CFD activates the complex of Complement C3(H2O) + CFB.
- TFPI inhibits Coagulation factor VIIa and Coagulation factor Xa.
- The complex of F3 + Coagulation factor VIIa activates F10.
- The complex of Coagulation factor Xa + Coagulation factor Va activates F2.
- F2 activates Thrombin.
- Thrombin activates FGA/FGB/FGG, F13A1/F13B, F2R, F2RL2/F2RL3, CPB2, C3 and C5/105875126 [C5].
- F13A1/F13B activates Coagulation factor XIIIa.
- CPB2 inhibits Plasmin.
- FGA/FGB/FGG activates Fibrin.
- F5 activates Coagulation factor Va.
- SERPINA5 inhibits APC.
- APC inhibits SERPINE1/SERPINA5/SERPINE2.
- APC activates F2R.
- SERPINE1/SERPINA5/SERPINE2 inhibits PLAT and PLAU.
- PLAU activates PLG and PLAUR.
- PLAT activates PLG.
- The complex of Complement component 3b + CFD activates Complement component 3b/Complement factor Bb.
- Complement component 3b/Complement factor Bb activates C3.
- CFD activates the complex of Complement component 3b + CFB.
- CFHR1/105860027 [CFHR4] inhibits CFH.
- SERPINC1/SERPINA5 inhibits Coagulation factor Xa.
- The complex of Thrombin + THBD + PROCR activates PROC.
- PROC activates APC.
- The complex of APC + PROS1 inhibits Coagulation factor Va and Coagulation factor VIIIa.
- 105878288 [A2M] inhibits PLAU.
- SERPINA1/SERPING1 inhibits PLAU.
- The complex of C4BPA/C4BPB/CD46 + CFI activates Complement component 4b.
- Complement component 4b/Complement component 2a/Complement component 3b activates C5/105875126 [C5].
- Complement component 3b/Complement factor Bb activates C5/105875126 [C5].
- The complex of CFI + CFH group (CFH, CR1, CD46, 109730106 [CR1]) activates Complement component 3b.
- Complement component 3b activates VSIG4 and CR1/109730106 [CR1].
- SERPINC1 group (SERPINC1, SERPINA5, SERPIND1, SERPINE2) inhibits Thrombin.
- 105878288 [A2M] inhibits Thrombin.
- 105878288 [A2M] inhibits Plasmin.
- SERPINF2 group (SERPINF2, SERPINA1, SERPINE2, SERPING1) inhibits Plasmin.
- CD59 inhibits Complement component 5b.
- The complex of CFI + CR1/109730106 [CR1] activates Complement iC3b.
- Complement iC3b activates VSIG4, CR1/109730106 [CR1], CR2, ITGAM group (ITGAM, ITGB2, 105876204 [ITGB2], 105879083 [ITGB2]) and ITGB2/105876204 [ITGB2]/105879083 [ITGB2].
- Complement component 3d activates CR2.
- CLU inhibits Complement component 5b.
- VTN inhibits the complex of C6 group (C6, C7, C8A, C8B, C8G, C9) + Complement component 5b.

Genes
- CPB2 (105881162): carboxypeptidase B2 [K01300; EC 3.4.17.20]
- F2 (105885009): prothrombin [K01313; EC 3.4.21.5]
- F10 (105871911): coagulation factor X [K01314; EC 3.4.21.6]
- PLG (105868601): plasminogen [K01315; EC 3.4.21.7]
- F7 (105871938): coagulation factor VII [K01320; EC 3.4.21.21]
- F9 (105881058): coagulation factor IX (Christmas factor) [K01321; EC 3.4.21.22]
- F11 (105882475): coagulation factor XI [K01323; EC 3.4.21.27]
- KLKB1 (105882474): plasma kallikrein [K01324; EC 3.4.21.34]
- F12 (105883825): coagulation factor XII (Hageman factor) [K01328; EC 3.4.21.38]
- C1R (105869012): complement C1r subcomponent [K01330; EC 3.4.21.41]
- C1S (105869013): complement C1s subcomponent [K01331; EC 3.4.21.42]
- C2 (105858160): complement C2 isoform X1 [K01332; EC 3.4.21.43]
- CFI (105872309): complement factor I isoform X1 [K01333; EC 3.4.21.45]
- CFD (105860755): complement factor D [K01334; EC 3.4.21.46]
- CFB (105858159): complement factor B isoform X1 [K01335; EC 3.4.21.47]
- PLAT (105878179): tissue plasminogen activator [K01343; EC 3.4.21.68]
- PROC (105857515): protein C (activated) [K01344; EC 3.4.21.69]
- PLAU (105868905): urokinase-type plasminogen activator [K01348; EC 3.4.21.73]
- KNG1 (105885036): LOW QUALITY PROTEIN: kininogen-1 [K03898]
- F8 (105858874): coagulation factor VIII [K03899]
- VWF (105869041): von Willebrand factor [K03900]
- F3 (105885754): tissue factor isoform X1 [K03901]
- F5 (105881885): coagulation factor V (labile factor) [K03902]
- FGA (105881780): fibrinogen alpha chain [K03903]
- FGB (105881781): fibrinogen beta chain [K03904]
- FGG (105881779): fibrinogen gamma chain isoform X1 [K03905]
- F13B (105860026): coagulation factor XIII B polypeptide [K03906]
- THBD (105857103): thrombomodulin [K03907]
- PROS1 (105869291): protein S [K03908]
- TFPI (105879303): tissue factor pathway inhibitor [K03909]
- 105878288: alpha-2-macroglobulin-like [K03910]
- SERPINC1 (105871649): antithrombin III [K03911]
- SERPIND1 (105877781): heparin cofactor II [K03912]
- SERPINA5 (105856776): protein C inhibitor [K03913]
- F2R (105856532): proteinase-activated receptor 1 [K03914]
- BDKRB1 (105885802): B1 bradykinin receptor [K03915]
- BDKRB2 (105885801): B2 bradykinin receptor [K03916]
- F13A1 (105856213): coagulation factor XIII A1 polypeptide [K03917; EC 2.3.2.13]
- SERPINE1 (105868415): plasminogen activator inhibitor 1 [K03982]
- SERPINF2 (105857984): alpha-2-antiplasmin [K03983]
- SERPINA1 (105856770): alpha-1-antitrypsin [K03984]
- PLAUR (105869466): plasminogen activator, urokinase receptor [K03985]
- C1QB (105873604): complement C1q subcomponent subunit B-like [K03987]
- C4A (105858157): complement component 4 [K03989]
- C3 (105869696): complement C3 isoform X1 [K03990]
- 105870138: mannose-binding protein A-like [K03991]
- MBL2 (105870297): mannose-binding protein C isoform X1 [K03991]
- MASP1 (105885053): mannan-binding lectin serine protease 1 isoform X1 [K03992; EC 3.4.21.-]
- MASP2 (105886046): mannan-binding lectin serine protease 2 isoform X1 [K03993; EC 3.4.21.104]
- C5 (105875124): complement component 5 [K03994]
- 105875126: complement component 5 [K03994]
- C6 (105878388): complement component C6 isoform X1 [K03995]
- C7 (105878390): complement component C7 [K03996]
- C8A (105882578): complement component C8 alpha chain [K03997]
- C8B (105882579): complement component C8 beta chain [K03998]
- C8G (105882283): complement component C8 gamma chain [K03999]
- C9 (105855476): complement component C9 [K04000]
- SERPING1 (105863150): C1 inhibitor [K04001]
- C4BPA (105869167): complement component 4 binding protein alpha [K04002]
- C4BPB (105869152): complement component 4 binding protein beta [K04003]
- CFH (105859529): complement factor H [K04004]
- 105868630: decay accelerating factor [K04006]
- CD55 (105869192): decay accelerating factor [K04006]
- CD46 (105868176): membrane cofactor protein [K04007]
- CD59 (105857484): CD59 antigen [K04008]
- C3AR1 (105869076): C3a anaphylatoxin chemotactic receptor isoform X1 [K04009]
- C5AR1 (105869586): C5a anaphylatoxin chemotactic receptor 1 [K04010]
- CR1 (105868175): complement receptor type 1 [K04011]
- 109730106: complement component receptor 1-like protein [K04011]
- CR2 (105868169): complement receptor type 2 [K04012]
- F2RL2 (105856534): proteinase-activated receptor 3 [K04235]
- F2RL3 (105867946): proteinase-activated receptor 4 [K04236]
- VTN (105857932): vitronectin [K06251]
- ITGAM (105871036): integrin alpha-M isoform X1 [K06461]
- 105876204: integrin beta-2-like [K06464]
- 105879083: LOW QUALITY PROTEIN: integrin beta-2-like [K06464]
- ITGB2 (105879643): integrin beta-2 [K06464]
- PROCR (105866097): protein C receptor, endothelial (EPCR) [K06557]
- SERPINE2 (105869357): glia-derived nexin [K16643]
- CLU (105877130): clusterin isoform X1 [K17252]
- VSIG4 (105856851): V-set and immunoglobulin domain-containing protein 4 [K19822]
- CFHR1 (109729196): complement factor H-related protein 1/2/3 [K23815]
- 105860027: complement factor H-related protein 4 [K23816]
- ADTRP (105865115): androgen-dependent TFPI-regulating protein [K29010]
